# External stimuli response > carbon dioxide > sensing and signalling

Organism: Malus domestica
Source: MapMan bin assignment (PLAZA 5.0)

External stimuli response > carbon dioxide > sensing and signalling > bicarbonate signal transducer (RHC1) (1):
MD17G1137500

External stimuli response > carbon dioxide > sensing and signalling > signal transducer kinase (HT1) (2):
MD05G1356400, MD10G1329500

External stimuli response > carbon dioxide > sensing and signalling > signal transducer kinase (OST1) (1):
MD10G1089100

External stimuli response > carbon dioxide > sensing and signalling > signal transducer kinase (CBC) (3):
- MD06G1176700
- MD09G1034900
- MD17G1183600

Identifier: 26.2.1
Parent bin: External stimuli response > carbon dioxide
Child terms with annotated genes: External stimuli response > carbon dioxide > sensing and signalling > bicarbonate signal transducer (RHC1) (1); External stimuli response > carbon dioxide > sensing and signalling > signal transducer kinase (HT1) (2); External stimuli response > carbon dioxide > sensing and signalling > signal transducer kinase (OST1) (1); External stimuli response > carbon dioxide > sensing and signalling > signal transducer kinase (CBC) (3)
